Phenylalanine, tyrosine and tryptophan biosynthesis - Paramormyrops kingsleyae
KEGG pathway pki00400
Organism: Paramormyrops kingsleyae (Eukaryotes > Animals > Fishes > other Teleostei)
The steps and any description are KEGG's general ones. This genome's genes are matched to them by orthology.
Class: Metabolism > Amino acid metabolism

Reactions:
  Phenylpyruvate <=> L-Phenylalanine. L-Phenylalanine + 2-Oxoglutarate <=> Phenylpyruvate + L-Glutamate (R00694, EC 2.6.1.1, 2.6.1.5). Catalysed by tyrosine aminotransferase: tat (111851824); aspartate aminotransferase, cytoplasmic: got1l1 (111838409), got1 (111848455); aspartate aminotransferase, mitochondrial: 111847714, 111851950.
  3-(4-Hydroxyphenyl)pyruvate <=> L-Tyrosine. L-Tyrosine + 2-Oxoglutarate <=> 3-(4-Hydroxyphenyl)pyruvate + L-Glutamate (R00734, EC 2.6.1.1, 2.6.1.5). Catalysed by tyrosine aminotransferase: tat; aspartate aminotransferase, cytoplasmic: got1l1, got1; aspartate aminotransferase, mitochondrial: 111847714, 111851950.
  L-Phenylalanine => Phenylpyruvate. L-Phenylalanine + H2O + Oxygen <=> Phenylpyruvate + Ammonia + Hydrogen peroxide (R00689, EC 1.4.3.2). Catalysed by L-amino-acid oxidase: il4i1 (111833916).
  L-Phenylalanine => L-Tyrosine. Tetrahydrobiopterin + L-Phenylalanine + Oxygen <=> Dihydrobiopterin + L-Tyrosine + H2O (R01795, EC 1.14.16.1). Catalysed by phenylalanine-4-hydroxylase: pah (111846559).
  L-Tyrosine => 3-(4-Hydroxyphenyl)pyruvate. L-Tyrosine + H2O + Oxygen <=> 3-(4-Hydroxyphenyl)pyruvate + Ammonia + Hydrogen peroxide (R00729, EC 1.4.3.2). Catalysed by L-amino-acid oxidase: il4i1.
